L-valine degradation in Cyanistes caeruleus

Class: Amino-acid degradation. Proteins placed by automatic annotation (unreviewed entries).

Member: 3-hydroxyisobutyrate dehydrogenase (EC 1.1.1.31). Genes: HIBADH (A0A8C0UBB5)
  3-hydroxy-2-methylpropanoate + NAD(+) = 2-methyl-3-oxopropanoate + NADH + H(+) [RHEA:17681]
Member: 3-hydroxyisobutyryl-CoA hydrolase (EC 3.1.2.4). Genes: HIBCH (A0A8C0UUN3)
  3-hydroxy-2-methylpropanoyl-CoA + H2O = 3-hydroxy-2-methylpropanoate + CoA + H(+) [RHEA:20888]
